L-proline biosynthesis in Trujillonella endophytica

Class: Amino-acid biosynthesis. Proteins placed by automatic annotation (unreviewed entries).

Sub-pathway: L-glutamate 5-semialdehyde from L-glutamate
Step 1 of 2: glutamate 5-kinase (EC 2.7.2.11). Genes: proB (SAMN05660991_00885, A0A1H8QYC1)
  L-glutamate + ATP = L-glutamyl 5-phosphate + ADP [RHEA:14877]
Step 2 of 2: glutamate-5-semialdehyde dehydrogenase (EC 1.2.1.41). Genes: proA (SAMN05660991_00879, A0A1H8QYN2)
  L-glutamate 5-semialdehyde + phosphate + NADP(+) = L-glutamyl 5-phosphate + NADPH + H(+) [RHEA:19541]

Sub-pathway: L-proline from L-glutamate 5-semialdehyde
Step 1 of 1: pyrroline-5-carboxylate reductase (EC 1.5.1.2). Genes: proC (SAMN05660991_01101, A0A1H8RHK3)
  L-proline + NAD(+) = (S)-1-pyrroline-5-carboxylate + NADH + 2 H(+) [RHEA:14105]
  L-proline + NADP(+) = (S)-1-pyrroline-5-carboxylate + NADPH + 2 H(+) [RHEA:14109]

Not placed at a step:
Other members. Genes: SAMN05660991_00400 (A0A1H8PV28)
